Glycerol degradation via glycerol kinase pathway in Nonomuraea solani

Class: Polyol metabolism. Proteins placed by automatic annotation (unreviewed entries).

Sub-pathway: sn-glycerol 3-phosphate from glycerol
Step 1 of 1: glycerol kinase (EC 2.7.1.30). Genes: glpK (SAMN05444920_102832, A0A1H5ZQU2), glpK (SAMN05444920_103240, A0A1H6BB53)
  glycerol + ATP = sn-glycerol 3-phosphate + ADP + H(+) [RHEA:21644]
